Photosynthesis > photophosphorylation > photosystem II > photosynthetic acclimation > non-photochemical quenching (NPQ) > qE/qZ-type quenching > xanthophyll cycle
Quercus lobata, MapMan bin assignment (PLAZA 5.0)

Identifier: 1.1.1.5.3.1.2
Parent bin: Photosynthesis > photophosphorylation > photosystem II > photosynthetic acclimation > non-photochemical quenching (NPQ) > qE/qZ-type quenching
Child terms with annotated genes: Photosynthesis > photophosphorylation > photosystem II > photosynthetic acclimation > non-photochemical quenching (NPQ) > qE/qZ-type quenching > xanthophyll cycle > zeaxanthin epoxidase (ZEP) (4)

Photosynthesis > photophosphorylation > photosystem II > photosynthetic acclimation > non-photochemical quenching (NPQ) > qE/qZ-type quenching > xanthophyll cycle > zeaxanthin epoxidase (ZEP) (4):
- ABA1 (zeaxanthin epoxidase (ZEP) (ABA1))
- LOC115984217 (zeaxanthin epoxidase, chloroplastic-like)
- LOC115986353 (zeaxanthin epoxidase, chloroplastic-like)
- QL07p005912
